UDP-alpha-D-glucuronate biosynthesis in Pseudomonas jessenii

Class: Nucleotide-sugar biosynthesis. Proteins placed by automatic annotation (unreviewed entries).

Sub-pathway: UDP-alpha-D-glucuronate from UDP-alpha-D-glucose
Step 1 of 1: UDP-glucose 6-dehydrogenase (EC 1.1.1.22). Genes: SAMN04490187_4873 (A0A231FYV8), SAMN04490187_3877 (A0A231GRP8), FHG55_23990 (A0A5C4KR27), FHG55_06455 (A0A5C4L1E3)
  UDP-alpha-D-glucose + 2 NAD(+) + H2O = UDP-alpha-D-glucuronate + 2 NADH + 3 H(+) [RHEA:23596]
